Pathway: Lysine degradation - Alicyclobacillus mengziensis
KEGG pathway afx00310
Organism: Alicyclobacillus mengziensis (Prokaryotes > Bacteria > Bacilli > Alicyclobacillus)
Projected from a reference pathway through KEGG orthologs, so not all of it need apply to this organism.
Class: Metabolism > Amino acid metabolism

Reactions
5-Oxopentanoate <=> Glutarate. 5-Oxopentanoate + NAD+ + H2O <=> Glutarate + NADH + H+ (R02401, EC 1.2.1.20). Catalysed by succinate-semialdehyde dehydrogenase / glutarate-semialdehyde dehydrogenase: JZ786_10475.
Crotonoyl-CoA => (S)-3-Hydroxybutanoyl-CoA. (S)-3-Hydroxybutanoyl-CoA <=> Crotonoyl-CoA + H2O (R03026, EC 4.2.1.17). Catalysed by enoyl-CoA hydratase: JZ786_01700.
Acetoacetyl-CoA => Acetyl-CoA. 2 Acetyl-CoA <=> CoA + Acetoacetyl-CoA (R00238, EC 2.3.1.9). Catalysed by acetyl-CoA C-acetyltransferase: JZ786_00575, JZ786_00745.
[Dihydrolipoyllysine-residue succinyltransferase] S-glutaryldihydrolipoyllysine => Glutaryl-CoA. Glutaryl-CoA + Enzyme N6-(dihydrolipoyl)lysine <=> CoA + [Dihydrolipoyllysine-residue succinyltransferase] S-glutaryldihydrolipoyllysine (R02571, EC 2.3.1.61). Catalysed by 2-oxoglutarate dehydrogenase E2 component (dihydrolipoamide succinyltransferase): odhB (JZ786_14515).
Enzyme N6-(dihydrolipoyl)lysine => Enzyme N6-(lipoyl)lysine. Enzyme N6-(dihydrolipoyl)lysine + NAD+ <=> Enzyme N6-(lipoyl)lysine + NADH + H+ (R07618, EC 1.8.1.4). Catalysed by dihydrolipoyl dehydrogenase: lpdA (JZ786_04270), lpdA (JZ786_14755).
L-Lysine <=> (3S)-3,6-Diaminohexanoate (R00461, EC 5.4.3.2). Catalysed by lysine 2,3-aminomutase: ablA (JZ786_00840).
(3S)-3,6-Diaminohexanoate <=> (3S,5S)-3,5-Diaminohexanoate (R03275, EC 5.4.3.3). Catalysed by beta-lysine 5,6-aminomutase alpha subunit: JZ786_00825; beta-lysine 5,6-aminomutase beta subunit: JZ786_00820.
(3S,5S)-3,5-Diaminohexanoate <=> (S)-5-Amino-3-oxohexanoic acid. (3S,5S)-3,5-Diaminohexanoate + H2O + NAD+ <=> (S)-5-Amino-3-oxohexanoic acid + Ammonia + NADH + H+ (R03349, EC 1.4.1.11). Catalysed by L-erythro-3,5-diaminohexanoate dehydrogenase: JZ786_00845.
(S)-5-Amino-3-oxohexanoic acid => Acetoacetate + L-3-Aminobutyryl-CoA. (S)-5-Amino-3-oxohexanoic acid + Acetyl-CoA <=> L-3-Aminobutyryl-CoA + Acetoacetate (R10564, EC 2.3.1.247). Catalysed by 3-keto-5-aminohexanoate cleavage enzyme: JZ786_00690.
L-3-Aminobutyryl-CoA => Crotonoyl-CoA. L-3-Aminobutyryl-CoA <=> Crotonoyl-CoA + Ammonia (R03030, EC 4.3.1.14). Catalysed by 3-aminobutyryl-CoA ammonia-lyase: JZ786_00695.
D-Lysine <=> 6-Amino-2-oxohexanoate. D-Lysine + 2-Oxo acid <=> 6-Amino-2-oxohexanoate + D-Amino acid (R02851, EC 2.6.1.21). Catalysed by D-alanine transaminase: JZ786_09475.
D-Lysine <=> (2R,5S)-2,5-Diaminohexanoate (R02852, EC 5.4.3.3). Catalysed by beta-lysine 5,6-aminomutase alpha subunit: JZ786_00825; beta-lysine 5,6-aminomutase beta subunit: JZ786_00820.
4-Trimethylammoniobutanal => 4-Trimethylammoniobutanoate. 4-Trimethylammoniobutanal + NAD+ + H2O <=> 4-Trimethylammoniobutanoate + NADH + H+ (R03283, EC 1.2.1.3). Catalysed by aldehyde dehydrogenase (NAD+): JZ786_10680, JZ786_13230.
